7-cyano-7-deazaguanine biosynthesis in Paraburkholderia pallida

Class: Purine metabolism. Proteins placed by automatic annotation (unreviewed entries).

Member: 6-carboxytetrahydropterin synthase (EC 4.1.2.50). Genes: queD (E1956_02565, A0A4P7CRF6)
  7,8-dihydroneopterin 3'-triphosphate + H2O = 6-carboxy-5,6,7,8-tetrahydropterin + triphosphate + acetaldehyde + 2 H(+) [RHEA:27966]
Member: 7-carboxy-7-deazaguanine synthase (EC 4.3.99.3). Genes: queE (E1956_02570, A0A4P7CMQ2)
  6-carboxy-5,6,7,8-tetrahydropterin + H(+) = 7-carboxy-7-carbaguanine + NH4(+) [RHEA:27974]
Member: 7-cyano-7-deazaguanine synthase (EC 6.3.4.20). Genes: queC (E1956_02575, A0A4P7CKG7)
  7-carboxy-7-carbaguanine + NH4(+) + 2 ATP = 7-cyano-7-carbaguanine + 2 AMP + 2 diphosphate + 2 H(+) [RHEA:27982]
